Acetyl-CoA biosynthesis in Rubellimicrobium mesophilum DSM 19309

Class: Metabolic intermediate biosynthesis. Proteins placed by automatic annotation (unreviewed entries).

Sub-pathway: acetyl-CoA from acetate
Step 1 of 2: acetate kinase (EC 2.7.2.1). Genes: ackA (Rumeso_00262, A0A017HWP2)
  acetate + ATP = acetyl phosphate + ADP [RHEA:11352]
